One subsystem of ecModel (Yeast-Species-GEMs, ec_Lachancea_thermotolerans_GEM), a genome-scale metabolic model of Lachancea thermotolerans: 3 reactions and 2 genes.

- H+ + NADH + oxygen + squalene -> (S)-2,3-epoxysqualene + H2O + NAD in the endoplasmic reticulum. squalene epoxidase (NAD) (EC 1.14.14.17), encoded by C5DCK4_LACTC.
- H+ + NADPH + oxygen + squalene -> (S)-2,3-epoxysqualene + H2O + NADP(+) in the endoplasmic reticulum. squalene epoxidase (NADP) (EC 1.14.14.17), encoded by C5DCK4_LACTC.
- 2 farnesyl diphosphate + H+ + NADPH -> 2 diphosphate + NADP(+) + squalene in the cytoplasm. squalene synthase (EC 2.5.1.21), encoded by C5DKR6_LACTC.

Genes: C5DCK4_LACTC, C5DKR6_LACTC

Subsystem: Sesquiterpenoid and triterpenoid biosynthesis